Glutamate metabolism in Virgibacillus siamensis Marseille P2607
Subsystem of EMBL GEMs Virgibacillus siamensis Marseille P2607, a genome-scale metabolic model of Virgibacillus siamensis Marseille P2607. It holds 4 reactions and 4 genes.
The model file names no subsystems; reactions are grouped by the subsystem or pathway that their identifiers have in BiGG, VMH, KEGG or MetaCyc, so a group may be only a fragment of its pathway.

1. Glutamine synthetase, EC 6.3.1.2
   ATP + L-Glutamate + Ammonium → ADP + L-Glutamine + H+ + Phosphate  (cytosol)
   Genes: WP_077326342.1

2. Glutaminase, EC 6.3.5.5
   L-Glutamine + H2O → L-Glutamate + Ammonium  (cytosol)
   Genes: WP_077324540.1

3. Glutamate dehydrogenase  NAD, EC 1.4.1.4
   L-Glutamate + H2O + NAD+ → 2-Oxoglutarate + H+ + NADH + Ammonium  (cytosol)
   Genes: WP_077326727.1

4. Glutamate dehydrogenase (NADP), EC 1.4.1.4
   L-Glutamate + H2O + NADP+ ⇌ 2-Oxoglutarate + H+ + NADPH + Ammonium  (cytosol)
   Genes: WP_077329618.1

Genes: WP_077326342.1, WP_077326727.1, WP_077329618.1, WP_077324540.1